KBase model GCF_000022385.1, a genome-scale metabolic model of Saccharolobus islandicus L.S.2.15: subsystems with one or two reactions
The model file names no subsystems; reactions are grouped by the subsystem or pathway that their identifiers have in BiGG, VMH, KEGG or MetaCyc, so a group may be only a fragment of its pathway.

Benzoate degradation
1. (S)-3-Hydroxybutanoyl-CoA:NADP+ oxidoreductase, EC 1.1.1.157
   NADP + (S)-3-Hydroxybutyryl-CoA <-> NADPH + H+ + Acetoacetyl-CoA  (cytosol)
   Genes: LS215_RS12605 and LS215_RS13000 and LS215_RS07925
2. 4-Carboxymuconolactone carboxy-lyase, EC 4.1.1.44
   H+ + 4-Carboxymuconolactone -> CO2 + 3-oxoadipate-enol-lactone  (cytosol)
   Genes: LS215_RS12955

Cysteine Metabolism
1. Sulfate adenyltransferase
   H2O + ATP + GTP + Sulfate <-> Phosphate + PPi + GDP + H+ + APS  (cytosol)
   Genes: LS215_RS03105
2. O3-acetyl-L-serine:thiosulfate 2-amino-2-carboxyethyltransferase (reducing, L-cysteine-forming), EC 2.5.1.47, 2.5.1.49
   H2S2O3 + O-Acetyl-L-serine + trdrd -> Acetate + H+ + Sulfite + L-Cysteine + trdox  (cytosol)
   Genes: LS215_RS09345

(aminomethyl)phosphonate degradation
1. diphosphate phosphohydrolase, EC 3.6.1.1
   H2O + PPi -> 2 Phosphate + H+  (cytosol)
   Genes: ppa [LS215_RS01040]

Transport, Vacuolar
1. H2Ot5
   H2O [cytosol] -> H2O [extracellular space]

Purine and Pyrimidine Biosynthesis
1. dihydroorotic acid (menaquinone-8), EC 1.3.3.1
   S-Dihydroorotate + Menaquinone 8 -> Orotate + Menaquinol 8  (cytosol)
   Genes: pyrD [LS215_RS08085]

Cyanoamino acid metabolism
1. (5-Glutamyl)-peptide:amino-acid 5-glutamyltransferase, EC 2.3.2.2
   L-Glutamate + L-3-Cyanoalanine <-> H2O + gamma-Glutamyl-beta-cyanoalanine  (cytosol)
   Genes: LS215_RS11525

Peptidoglycan Metabolism
1. Undecaprenyl-diphospho-N-acetylmuramoyl-(N-acetylglucosamine)-, EC 6.3.1.2
   ATP + NH3 + Undecaprenyl-diphospho-N-acetylmuramoyl-(N-acetylglucosamine)-L-alanyl-D-glutamyl-L-lysyl-D-alanyl-D-alanine -> ADP + Phosphate + H+ + Undecaprenyl-diphospho-N-acetylmuramoyl-(N-acetylglucosamine)-L-alanyl-D-glutaminyl-L-lysyl-D-alanyl-D-alanine  (cytosol)
   Genes: LS215_RS01280 and glnA [LS215_RS09310] and LS215_RS14535

Aminobenzoate degradation
1. Acylamide aminohydrolase, EC 3.5.1.4
   H2O + Benzamide -> NH3 + Benzoate  (cytosol)
   Genes: LS215_RS08975

Synthesis and degradation of ketone bodies
1. acetyl-CoA:acetoacetyl-CoA C-acetyltransferase (thioester-hydrolysing, carboxymethyl-forming), EC 2.3.3.10, 4.1.3.5
   H2O + Acetyl-CoA + Acetoacetyl-CoA -> CoA + H+ + HMG-CoA  (cytosol)
   Genes: LS215_RS08415

Pentose and glucuronate interconversions
1. UTP:alpha-D-glucose-1-phosphate uridylyltransferase, EC 2.7.7.9
   UTP + Glucose-1-phosphate <-> PPi + UDP-glucose  (cytosol)
   Genes: LS215_RS05000 and LS215_RS11515
2. 2,5-dioxopentanoate:NADP+ 5-oxidoreductase, EC 1.2.1.26, 1.2.1.3
   H2O + NADP + 2,5-Dioxopentanoate -> NADPH + 2-Oxoglutarate + 2 H+  (cytosol)
   Genes: aldhT [LS215_RS12025]

Lipoic acid metabolism
1. ATP:lipoate adenylyltransferase, EC 2.7.7.63
   ATP + Lipoate <-> PPi + Lipoyl-AMP  (cytosol)
   Genes: LS215_RS03930 and LS215_RS06180 and LS215_RS11845 and LS215_RS05960 and LS215_RS03840 and LS215_RS11860

Threonine and Lysine Metabolism
1. (1R,2S)-1-hydroxybutane-1,2,4-tricarboxylate:NAD+ oxidoreductase (decarboxylating), EC 1.1.1.155, 1.1.1.87
   NAD + Homoisocitrate <-> NADH + H+ + Oxaloglutarate  (cytosol)
   Genes: LS215_RS07500
2. diaminopimelate dehydrogenase
   NADPH + NH3 + 2 H+ + tetrahydrodipicolinate -> NADP + meso-2,6-Diaminopimelate  (cytosol)

superoxide radicals degradation
1. Superoxide:superoxide oxidoreductase, EC 1.15.1.1
   2 H+ + 2 O2- -> O2 + H2O2  (cytosol)
   Genes: LS215_RS09550

superpathway of chorismate metabolism
1. GTP 7,8-8,9-dihydrolase, EC 3.5.4.16
   H2O + GTP -> Formate + H+ + 7,8-Dihydroneopterin 3'-triphosphate  (cytosol)
   Genes: folE [LS215_RS09320]
2. 1,4-dihydroxy-2-naphthoate octaprenyltransferase, EC 2.5.1.74
   1-4-Dihydroxy-2-naphthoate + Farnesylfarnesylgeraniol -> CO2 + PPi + 2-Demethylmenaquinol 8  (cytosol)

Lysine degradation
1. 6-Amino-2-oxohexanoate cyclation
   2-Oxo-6-aminocaproate -> H2O + H+ + delta1-Piperideine-2-carboxylate  (cytosol)
2. Butanoyl-CoA:(acceptor) 2,3-oxidoreductase, EC 1.3.1.44, 1.3.8.1
   NADH + H+ + Crotonyl-CoA -> NAD + Butyryl-CoA  (cytosol)
   Genes: (LS215_RS04625 and LS215_RS01560 and LS215_RS13570 and LS215_RS12980) or (LS215_RS03845 and LS215_RS11905 and LS215_RS05765)

Galactose metabolism
1. UDPglucose 4-epimerase, EC 5.1.3.2
   UDP-glucose <-> UDP-galactose  (cytosol)
   Genes: LS215_RS10645

Citric Acid Cycle
1. fumarate reductase, EC 1.3.99.1
   Fumarate + Menaquinol 8 <-> Succinate + Menaquinone 8  (cytosol)
   Genes: LS215_RS00895 or LS215_RS00910 or (LS215_RS00900 and LS215_RS00895)
2. fumarate reductase, EC 1.3.99.1
   Fumarate + 2-Demethylmenaquinol 8 <-> Succinate + 2-Demethylmenaquinone 8  (cytosol)
   Genes: LS215_RS00895 or LS215_RS00910 or (LS215_RS00900 and LS215_RS00895)

Oxidoreduction of electron transfer metabolites
1. NADH dehydrogenase (ubiquinone-8 & 3.5 protons), EC 1.6.5.3
   NADH [cytosol] + 4.5 H+ [cytosol] + Ubiquinone-8 [cytosol] <-> NAD [cytosol] + 3.5 H+ [extracellular space] + Ubiquinol-8 [cytosol]
   Genes: nuoI [LS215_RS09500] and nuoN [LS215_RS09480] and nuoH [LS215_RS09505] and LS215_RS09510 and LS215_RS07835 and LS215_RS09495 and ndhC [LS215_RS09520] and LS215_RS09485 and LS215_RS09515

Alanine and Aspartate Metabolism
1. D-Amino acid dehydrogenase, EC 1.4.99.1
   H2O + FAD + H+ + D-Alanine <-> NH3 + Pyruvate + FADH2  (cytosol)
   Genes: LS215_RS06535

Lipids
1. acyl-CoA dehydrogenase (hexadecanoyl-CoA)
   NADH + H+ + (2E)-Hexadecenoyl-CoA -> NAD + Palmitoyl-CoA  (cytosol)
   Genes: LS215_RS04625 and LS215_RS01560 and LS215_RS13570 and LS215_RS12980

Glutathione metabolism
1. glutathione gamma-glutamylaminopeptidase, EC 2.3.2.2, 3.4.19.13
   H2O + GSH <-> L-Glutamate + Cys-Gly  (cytosol)
   Genes: LS215_RS11525
2. L-cysteinylglycine dipeptidase, EC 3.4.11.1, 3.4.11.2, 3.4.11.23
   H2O + Cys-Gly <-> Glycine + L-Cysteine  (cytosol)
   Genes: map [LS215_RS10920] or (LS215_RS11350 and LS215_RS09325) or (LS215_RS13970 and LS215_RS14640) or LS215_RS00855 or LS215_RS00855

Biotin metabolism
1. S-Adenosyl-L-methionine:8-amino-7-oxononanoate aminotransferase, EC 2.6.1.62
   S-Adenosyl-L-methionine + 8-Amino-7-oxononanoate <-> 7-8-Diaminononanoate + S-Adenosyl-4-methylthio-2-oxobutanoate  (cytosol)
   Genes: LS215_RS13750

adenosylcobalamin biosynthesis II (aerobic)
1. S-adenosyl-L-methionine:uroporphyrinogen-III C-methyltransferase, EC 2.1.1.107
   S-Adenosyl-L-methionine + UroporphyrinogenIII <-> S-Adenosyl-homocysteine + H+ + Precorrin 1  (cytosol)
   Genes: cobA [LS215_RS01250] and cobA [LS215_RS12915]
2. S-adenosyl-L-methionine:precorrin-1 C-methyltransferase, EC 2.1.1.107
   S-Adenosyl-L-methionine + Precorrin 1 <-> S-Adenosyl-homocysteine + Precorrin 2  (cytosol)
   Genes: cobA [LS215_RS01250] and cobA [LS215_RS12915]

Transport, extracellular
1. L-lactate reversible transport via proton symport
   H+ [extracellular space] + L-Lactate [extracellular space] <-> H+ [cytosol] + L-Lactate [cytosol]
   Genes: LS215_RS01825
2. calcium transport in/out via proton antiporter, EC 2.A.19.-.-
   Ca2+ [extracellular space] + H+ [cytosol] -> Ca2+ [cytosol] + H+ [extracellular space]

Butanoate metabolism
1. Acetoacetate:CoA ligase (AMP-forming), EC 6.2.1.16
   ATP + CoA + Acetoacetate -> PPi + AMP + H+ + Acetoacetyl-CoA  (cytosol)
   Genes: LS215_RS03805 or (LS215_RS01670 and LS215_RS03940 and LS215_RS09295 and LS215_RS12285 and LS215_RS13275 and LS215_RS12985)

aerobic respiration I (cytochrome c)
1. dihydronicotinamide adenine dinucleotide-coenzyme Q reductase, EC 1.6.5.2, 1.6.5.3, 1.6.5.9
   NADH + H+ + Ubiquinone-8 -> NAD + Ubiquinol-8  (cytosol)
   Genes: LS215_RS06425 and LS215_RS05905 and LS215_RS04720
2. fumarate reductase complex (i.e. FRD, involved in anaerobic respiration, repressed in aerobic respiration), EC 1.3.5.1, 1.3.99.1
   Succinate + Ubiquinone-8 <-> Fumarate + Ubiquinol-8  (cytosol)
   Genes: LS215_RS00895 or LS215_RS00910 or (LS215_RS00900 and LS215_RS00895)

Vitamin B6 metabolism
1. O-Phospho-4-hydroxy-L-threonine phospho-lyase (adding water), EC 4.2.3.1
   H2O + 4-(Phosphonooxy)-threonine -> Phosphate + 4-Hydroxy-L-threonine  (cytosol)
   Genes: thrC [LS215_RS07040] and LS215_RS08620
2. Pyridoxal 5-phosphate synthase
   L-Glutamine + Glyceraldehyde3-phosphate + D-Ribulose5-phosphate -> 3 H2O + Phosphate + Pyridoxal phosphate + L-Glutamate + H+  (cytosol)
   Genes: pdxT [LS215_RS08265] or pdxS [LS215_RS08270]

acetoin degradation
1. acetyl-CoA:acetoin O-acetyltransferase, EC 2.3.1.190
   NAD + CoA + ACTN <-> NADH + Acetyl-CoA + H+ + Acetaldehyde  (cytosol)
   Genes: LS215_RS14515 and LS215_RS03780 and LS215_RS03795 and LS215_RS13470 and LS215_RS13475 and LS215_RS03790 and LS215_RS03800

enterobacterial common antigen biosynthesis
1. UDP-N-acetyl-D-glucosamine:undecaprenyl-phosphate N-acetyl-D-glucosamine phosphotransferase, EC 2.7.8.33
   UDP-N-acetylglucosamine + Undecaprenylphosphate <-> UMP + Undecaprenyl diphospho N-acetyl-glucosamine  (cytosol)
   Genes: LS215_RS11095

pyruvate fermentation to hexanol (engineered)
1. trans-2-hexenoyl-CoA  reductase (NAD+), EC 1.3.1.44
   NADH + H+ + (2E)-Hexenoyl-CoA -> NAD + Hexanoyl-CoA  (cytosol)
   Genes: LS215_RS04625 and LS215_RS13570 and LS215_RS01560 and LS215_RS12980

Carbon fixation in photosynthetic organisms
1. D-Fructose 6-phosphate:D-glyceraldehyde-3-phosphate glycolaldehyde transferase, EC 2.2.1.1
   D-fructose-6-phosphate + Glyceraldehyde3-phosphate <-> D-Xylulose5-phosphate + D-Erythrose4-phosphate  (cytosol)
   Genes: LS215_RS09625 or LS215_RS09630
2. D-fructose-6-phosphate D-erythrose-4-phosphate-lyase (adding phosphate; acetyl-phosphate-forming), EC 4.1.2.22
   Phosphate + D-fructose-6-phosphate -> H2O + Acetylphosphate + D-Erythrose4-phosphate  (cytosol)

pyruvate to cytochrome bo oxidase electron transfer
1. pyruvic (cytochrome b1) dehydrogenase, EC 1.2.2.2, 1.2.5.1
   H2O + Pyruvate + Ubiquinone-8 -> CO2 + Acetate + Ubiquinol-8  (cytosol)
   Genes: LS215_RS06420

long-chain fatty acid activation
1. acyl-coenzyme A ligase, EC 6.2.1.3
   ATP + CoA + ocdca -> PPi + AMP + H+ + strcoa  (cytosol)
   Genes: LS215_RS01670 and LS215_RS03940 and LS215_RS09295 and LS215_RS12285 and LS215_RS13275 and LS215_RS12985
2. acyl-coenzyme A ligase, EC 6.2.1.3
   ATP + CoA + Myristic acid -> PPi + AMP + H+ + Myristoyl-CoA  (cytosol)
   Genes: LS215_RS01670 and LS215_RS03940 and LS215_RS09295 and LS215_RS12285 and LS215_RS13275 and LS215_RS12985

Methionine and cysteine metabolism
1. O-Succinyl-L-homoserine succinate-lyase (adding cysteine), EC 2.5.1.48
   Succinate + H+ + Cystathionine <-> L-Cysteine + O-Succinyl-L-homoserine  (cytosol)
   Genes: LS215_RS00950

Valine, leucine, and isoleucine metabolism
1. 3-Hydroxy-2-methylpropanoate:NAD+ oxidoreductase, EC 1.1.1.31
   NAD + 3-Hydroxyisobutyrate <-> NADH + H+ + 3-Oxo-2-methylpropanoate  (cytosol)
   Genes: LS215_RS06595 or (LS215_RS13000 and LS215_RS03815 and LS215_RS01625 and LS215_RS12605)
2. 3-isopropylmalate dehydrogenase
   NAD + 2-Isopropylmalate -> NADH + CO2 + 4MOP  (cytosol)

Central Metabolism
1. 2-oxoglutarate synthase (rev), EC 1.2.7.3
   CO2 + H+ + Succinyl-CoA + Reducedferredoxin <-> CoA + 2-Oxoglutarate + Oxidizedferredoxin  (cytosol)
   Genes: LS215_RS13245 or LS215_RS13240

Carbon fixation pathways in prokaryotes
1. Succinate:(acceptor) oxidoreductase, EC 1.3.99.1
   Fumarate + FADH2 -> FAD + Succinate + H+  (cytosol)
   Genes: LS215_RS00910 or (LS215_RS00900 and LS215_RS00895)

Styrene degradation
1. AMID5, EC 3.5.1.4
   H2O + Acrylamide -> NH3 + Acrylate  (cytosol)
   Genes: LS215_RS08975

arsenic detoxification (mammals)
1. arsenite transporter via uniport
   Arsenite [cytosol] <-> Arsenite [extracellular space]
   Genes: LS215_RS10755

superpathway of histidine, purine, and pyrimidine biosynthesis
1. (S)-dihydroorotate:quinone oxidoreductase, EC 1.3.3.1, 1.3.5.2
   S-Dihydroorotate + Ubiquinone-8 -> Orotate + Ubiquinol-8  (cytosol)
   Genes: pyrD [LS215_RS08085]

Tryptophan metabolism
1. Indole-3-acetamide amidohydrolase, EC 3.5.1.4
   H2O + Indole-3-acetamide -> NH3 + Indoleacetate  (cytosol)
   Genes: LS215_RS08975

superpathway of purine nucleotides de novo biosynthesis II
1. glycinamide ribonucleotide transformylase, EC 2.1.2.-
   ATP + Formate + GAR -> ADP + Phosphate + H+ + N-Formyl-GAR  (cytosol)
   Genes: purT [LS215_RS11260]

beta-alanine biosynthesis II
1. Propanoate:CoA ligase (AMP-forming), EC 6.2.1.1, 6.2.1.17
   ATP + CoA + Propionate <-> PPi + AMP + H+ + Propionyl-CoA  (cytosol)
   Genes: acs [LS215_RS13040]

Fatty acid activation
1. fatty-acid--CoA ligase (octadecenoate)
   ATP + CoA + octadecenoate -> PPi + AMP + Octadecenoyl-CoA  (cytosol)
   Genes: LS215_RS01670 and LS215_RS03940 and LS215_RS09295 and LS215_RS12285 and LS215_RS13275 and LS215_RS12985

Fatty Acid Metabolism
1. Fatty acid oxidation (n-C16:1)
   7 H2O + ATP + 7 NAD + 8 CoA + 6 FAD + hexadecenoate -> 7 NADH + PPi + AMP + 8 Acetyl-CoA + 2 H+ + 6 FADH2  (cytosol)
2. fatty acid synthase (n-C18:0)
   2 NADPH + 3 H+ + Malonyl-CoA + Palmitate -> H2O + 2 NADP + CoA + CO2 + ocdca  (cytosol)

L-lysine biosynthesis I
1. L-Aspartate-4-semialdehyde hydro-lyase (adding pyruvate and cyclizing), EC 4.2.1.52
   Pyruvate + L-Aspartate4-semialdehyde -> 2 H2O + H+ + Dihydrodipicolinate  (cytosol)

heptadecane biosynthesis
1. stearate-[acyl-carrier-protein] ligase, EC 6.2.1.20
   ATP + ocdca + ACP -> PPi + AMP + 2 H+ + Octadecanoyl-ACP  (cytosol)

Lipid A-core biosynthesis (E. coli K-12)
1. heptosyltransferase I (LPS core synthesis), EC 2.4.-.-
   3 H+ + kdo2-lipid a + ADP-L-glycero-D-manno-heptose -> ADP + heptosyl-kdo2-lipidA  (cytosol)
2. heptosyltransferase II (LPS core synthesis), EC 2.-.-.-
   ADP-L-glycero-D-manno-heptose + heptosyl-kdo2-lipidA -> ADP + heptosyl-heptosyl-kdo2-lipidA  (cytosol)

Caffeine metabolism
1. rxn07758, EC 1.13.12.-
   H2O + NADP + Formaldehyde + XAN -> NADPH + O2 + H+ + 3-Methylxanthine  (cytosol)
2. rxn07764, EC 1.13.12.-
   H2O + NADP + Formaldehyde + 3-Methylxanthine -> NADPH + O2 + H+ + Theophylline  (cytosol)

Tropane, piperidine and pyridine alkaloid biosynthesis
1. L-Lysine:NAD+ 6-oxidoreductase (deaminating), EC 1.4.1.18
   NADH + NH3 + H+ + 2-Aminoadipate 6-semialdehyde -> H2O + NAD + L-Lysine  (cytosol)

Nucleotide Metabolism
1. adenylate kinase (Inorganic triphosphate)
   AMP + Triphosphate -> ADP + PPi  (cytosol)

Fatty acid synthesis
1. b-ketoacyl synthetase (n-C16:1)
   13 NADPH + Acetyl-CoA + 19 H+ + 7 Malonyl-CoA -> 6 H2O + 13 NADP + 8 CoA + 7 CO2 + hexadecenoate  (cytosol)
2. Fatty acid biosynthesis (n-C18:0)
   8 H2O + 16 NADP + 7 CO2 + 7 ACP + Octadecanoyl-ACP -> 16 NADPH + 15 H+ + Acetoacetyl-ACP + 7 Malonyl-acyl-carrierprotein-  (cytosol)

Channel-type facilitator
1. potassium transport out via proton antiport, EC 2.A.37.-.-
   H+ [cytosol] + K+ [extracellular space] -> H+ [extracellular space] + K+ [cytosol]

Toluene degradation
1. 4-Hydroxybenzaldehyde:NADP+ oxidoreductase, EC 1.2.1.7
   H2O + NADP + p-Hydroxybenzaldehyde -> NADPH + 2 H+ + 4-Hydroxybenzoate  (cytosol)

superpathway of (Kdo)2-lipid A biosynthesis
1. D-arabinose-5-phosphate aldose-ketose-isomerase, EC 5.3.1.13
   D-Ribulose5-phosphate -> D-Arabinose5-phosphate  (cytosol)

L-leucine degradation I
1. 4-methyl-2-oxopentanoate:NAD+ oxidoreductase (CoA-mehtylpropanoylating), EC 1.2.1.25
   NAD + CoA + 4MOP -> NADH + CO2 + Isovaleryl-CoA  (cytosol)

superpathway of phospholipid biosynthesis I (bacteria)
1. acyl-CoA:sn-glycerol-3-phosphate 1-O-acyltransferase, EC 2.3.1.15
   Glycerol-3-phosphate + strcoa -> CoA + 1-octadecanoyl-sn-glycerol 3-phosphate  (cytosol)

Teichoic acid biosynthesis
1. trans-hexaprenyltranstransferase, EC 2.5.1.-, 2.5.1.30
   Isopentenyldiphosphate + all-trans-Hexaprenyl diphosphate -> PPi + H+ + all-trans-Heptaprenyl diphosphate  (cytosol)

D-Alanine metabolism
1. D-AlanineD-Alanine ligase (ADP-forming), EC 6.3.2.4
   ATP + 2 D-Alanine -> ADP + Phosphate + H+ + Ala-Ala  (cytosol)

1,3-propanediol biosynthesis (engineered)
1. D-glucose transport in via proton symport
   D-Glucose [extracellular space] + H+ [extracellular space] -> D-Glucose [cytosol] + H+ [cytosol]